One subsystem of AGORA2 Klebsiella pneumoniae ERR2221121, a genome-scale metabolic model of Klebsiella pneumoniae ERR2221121, version 2.01: 13 reactions and 14 genes.
Reactions are grouped by the subsystem they have in other AGORA2 strains.

1. UDP-N-Acetylglucosamine Diphosphorylase, EC 2.7.7.23
   N-Acetyl-D-glucosamine 1-phosphate + H+ + UTP => Diphosphate + UDP-N-acetyl-alpha-D-glucosamine(2-)  (cytoplasm)
   Genes: ERR2221121.contigs.RAST.CDS.3287 and ERR2221121.contigs.RAST.CDS.3287

2. UDP-N-acetylglucosamine 2-epimerase, EC 5.1.3.14
   UDP-N-acetyl-alpha-D-glucosamine(2-) <=> UDP-N-acetyl-D-mannosamine  (cytoplasm)
   Genes: ERR2221121.contigs.RAST.CDS.1836

3. UDP-N-acetyl-D-mannosamine oxidoreductase, EC 1.1.1.336
   H2O + 2 NAD+ + UDP-N-acetyl-D-mannosamine => 3 H+ + 2 NADH + UDP-N-acetyl-D-mannosaminouronate  (cytoplasm)
   Genes: ERR2221121.contigs.RAST.CDS.1837

4. UDP-N-acetyl-D-glucosamine 2-epimerase (Hydrolysis), EC 3.2.1.183, 5.1.3.14, 5.1.3.7
   H2O + UDP-N-acetyl-alpha-D-glucosamine(2-) <=> N-acetyl-D-mannosamine + H+ + UDP  (cytoplasm)
   Genes: ERR2221121.contigs.RAST.CDS.1836

5. N-Acetyl-D-Mannosamine Kinase, EC 2.7.1.60
   N-acetyl-D-mannosamine + ATP => N-acetyl-D-mannosamine 6-phosphate(2-) + ADP + H+  (cytoplasm)
   Genes: ERR2221121.contigs.RAST.CDS.5446

6. N-acetylmannosamine 6-phosphate epimerase, EC 5.1.3.9
   N-acetyl-D-mannosamine 6-phosphate(2-) <=> N-acetyl-D-glucosamine 6-phosphate(2-)  (cytoplasm)
   Genes: ERR2221121.contigs.RAST.CDS.1653

7. N-Acetylglucosamine-6-Phosphate Deacetylase, EC 3.5.1.25
   N-acetyl-D-glucosamine 6-phosphate(2-) + H2O => Acetate + D-Glucosamine 6-phosphate  (cytoplasm)
   Genes: ERR2221121.contigs.RAST.CDS.2850

8. Glucosamine-6-Phosphate Deaminase, EC 3.5.99.6
   D-Glucosamine 6-phosphate + H2O => D-Fructose 6-phosphate + Ammonium  (cytoplasm)
   Genes: ERR2221121.contigs.RAST.CDS.2849

9. Glutamine-Fructose-6-Phosphate Transaminase, EC 2.6.1.16
   D-Fructose 6-phosphate + L-glutamine => D-Glucosamine 6-phosphate + L-glutamate  (cytoplasm)
   Genes: ERR2221121.contigs.RAST.CDS.1594 or ERR2221121.contigs.RAST.CDS.1593 or ERR2221121.contigs.RAST.CDS.3286

10. UDP-N-Acetylglucosamine 4-Epimerase, EC 5.1.3.7
   UDP-N-acetyl-alpha-D-glucosamine(2-) <=> UDP-N-acetyl-D-galactosamine(2-)  (cytoplasm)
   Genes: ERR2221121.contigs.RAST.CDS.398 or ERR2221121.contigs.RAST.CDS.398

11. UDP-N-acetylglucosamine acyltransferase, EC 2.3.1.129
   (R)-3-Hydroxytetradecanoyl-[acyl-carrier protein] + UDP-N-acetyl-alpha-D-glucosamine(2-) <=> acyl carrier protein + UDP-3-O-(3-hydroxytetradecanoyl)-N-acetylglucosamine  (cytoplasm)
   Genes: ERR2221121.contigs.RAST.CDS.2050

12. UDP-N-acetylglucosamine 1-carboxyvinyltransferase (EC 2.5.1.7)
   Phosphoenolpyruvate + UDP-N-acetyl-alpha-D-glucosamine(2-) <=> phosphate + UDP-N-acetyl-3-O-(1-carboxyvinyl)-D-glucosamine  (cytoplasm)
   Genes: ERR2221121.contigs.RAST.CDS.1680

13. UDPgalactopyranose mutase, EC 5.4.99.9
   UDP-D-galactose(2-) => UDP-D-galacto-1,4-furanose  (cytoplasm)
   Genes: ERR2221121.contigs.RAST.CDS.5107

Subsystem: Aminosugar metabolism